Organism: Eshraghiella crossota DSM 2876. Proteins placed by automatic annotation (unreviewed entries).

Sub-pathway: IMP from hypoxanthine
Step 1 of 1: hypoxanthine phosphoribosyltransferase (EC 2.4.2.8). Genes: hpt (BUTYVIB_00790, D4RY85)
  GMP + diphosphate = guanine + 5-phospho-alpha-D-ribose 1-diphosphate [RHEA:25424]
  IMP + diphosphate = hypoxanthine + 5-phospho-alpha-D-ribose 1-diphosphate [RHEA:17973]

Pathway: IMP biosynthesis via salvage pathway (purine metabolism) in Eshraghiella crossota DSM 2876.
